Organism: Oryza sativa Japonica Group
Source: MapMan bin assignment (MapMan store resource 541)

Genes assigned to this bin (4):
- LOC4341917 (probable receptor-like serine/threonine-protein kinase At5g57670)
- LOC4337248 (probable receptor-like serine/threonine-protein kinase At5g57670)
- LOC4345074 (probable receptor-like serine/threonine-protein kinase At5g57670)
- LOC4341767 (receptor-like cytosolic serine/threonine-protein kinase RBK1)

MapMan bin: Multi-process regulation > ROP-GTPase regulatory system > interactive protein kinase of ROP-GTPase activity (RBK/RRK)
Identifier: 27.5.7
Parent bin: Multi-process regulation > ROP-GTPase regulatory system
